Monobactam biosynthesis - Mannheimia succiniciproducens
KEGG pathway msu00261
Organism: Mannheimia succiniciproducens (Prokaryotes > Bacteria > other Gammaproteobacteria > Basfia)
Derived from the reference map by orthology, which does not show that the pathway is active here.
Class: Metabolism > Biosynthesis of other secondary metabolites

Reactions
  L-Aspartate => 4-Phospho-L-aspartate. ATP + L-Aspartate <=> ADP + 4-Phospho-L-aspartate (R00480, EC 2.7.2.4). Catalysed by aspartate kinase: lysC (MS1613); bifunctional aspartokinase / homoserine dehydrogenase 1: lysC (MS1703).
  Sulfate => Adenylyl sulfate. ATP + Sulfate <=> Diphosphate + Adenylyl sulfate (R00529, EC 2.7.7.4). Catalysed by sulfate adenylyltransferase subunit 1: cysN (MS1251); sulfate adenylyltransferase subunit 2: cysH (MS1252).
  Pyruvate + L-Aspartate 4-semialdehyde => (2S,4S)-4-Hydroxy-2,3,4,5-tetrahydrodipicolinate. L-Aspartate 4-semialdehyde + Pyruvate <=> (2S,4S)-4-Hydroxy-2,3,4,5-tetrahydrodipicolinate + H2O (R10147, EC 4.3.3.7). Catalysed by 4-hydroxy-tetrahydrodipicolinate synthase: dapA (MS0067), dapA (MS0265), dapA (MS0282).
  (2S,4S)-4-Hydroxy-2,3,4,5-tetrahydrodipicolinate => 2,3,4,5-Tetrahydrodipicolinate. 2,3,4,5-Tetrahydrodipicolinate + NAD+ + H2O <=> (2S,4S)-4-Hydroxy-2,3,4,5-tetrahydrodipicolinate + NADH + H+ (R04198, EC 1.17.1.8). Catalysed by 4-hydroxy-tetrahydrodipicolinate reductase: dapB (MS0971).
  (2S,4S)-4-Hydroxy-2,3,4,5-tetrahydrodipicolinate => 2,3,4,5-Tetrahydrodipicolinate. 2,3,4,5-Tetrahydrodipicolinate + NADP+ + H2O <=> (2S,4S)-4-Hydroxy-2,3,4,5-tetrahydrodipicolinate + NADPH + H+ (R04199, EC 1.17.1.8). Catalysed by 4-hydroxy-tetrahydrodipicolinate reductase: dapB.

Other genes on the map
  asd (MS0006): Asd protein [K00133; EC 1.2.1.11]
